Pathway: beta-Lactam resistance - Photorhabdus thracensis
KEGG pathway ptt01501
Organism: Photorhabdus thracensis (Prokaryotes > Bacteria > Enterobacteria > Photorhabdus)
Genes are placed on KEGG's reference pathway by orthology. The organism may not use every step.
Class: Human Diseases > Drug resistance: antimicrobial

[Interactions and regulation (reference wiring, genes placed by orthology)]
  VY86_22180 [ompF]/VY86_22185 [ompF] activates beta-Lactam antibiotics.
  beta-Lactam antibiotics inhibits mrcA, VY86_01315 [mrdA], VY86_14900 [ftsI] and the complex of VY86_02855 [acrB] + VY86_02860 [acrA] + VY86_13680 [tolC]/VY86_18260 [tolC].
  beta-Lactam antibiotics indirectly activates ampG and oppB group (oppB, oppD, VY86_18660 [oppA], VY86_18965 [oppA], VY86_18970 [oppA], VY86_19520 [oppA], VY86_18980 [oppC], VY86_18990 [oppF]).
  oppB group indirectly activates VY86_17200 [nagZ].
  ampG indirectly activates VY86_17200 [nagZ].
  ampC inhibits beta-Lactam antibiotics.

[Genes]
  VY86_22180: porin [K09476]
  VY86_22185: porin [K09476]
  ampG (VY86_02745): muropeptide transporter [K08218]
  VY86_17200: beta-hexosaminidase [K01207; EC 3.2.1.52]
  ampC (VY86_03595): beta-lactamase/D-alanine carboxypeptidase [K01467; EC 3.5.2.6]
  VY86_18660: peptide ABC transporter substrate-binding protein [K15580]
  VY86_18965: peptide ABC transporter substrate-binding protein [K15580]
  VY86_18970: peptide ABC transporter substrate-binding protein [K15580]
  VY86_19520: peptide ABC transporter substrate-binding protein [K15580]
  oppB (VY86_18975): oligopeptide transporter permease [K15581]
  VY86_18980: peptide ABC transporter permease [K15582]
  oppD (VY86_18985): oligopeptide transporter ATP-binding component [K15583]
  VY86_18990: peptide ABC transporter ATP-binding protein [K10823]
  VY86_02860: multidrug transporter [K03585]
  VY86_02855: multidrug transporter [K18138]
  VY86_13680: membrane protein [K12340]
  VY86_18260: membrane protein [K12340]
  mrcA (VY86_08375): penicillin-binding protein 1A [K05366; EC 2.4.99.28, 3.4.16.4]
  VY86_01315: penicillin-binding protein 2 [K05515; EC 3.4.16.4]
  VY86_14900: cell division protein FtsI [K03587; EC 3.4.16.4]
